Entner-Doudoroff pathway in Mesorhizobium prunaredense

Class: Carbohydrate metabolism. Proteins placed by automatic annotation (unreviewed entries).

Member: phosphogluconate dehydratase (EC 4.2.1.12). Genes: edd (BQ8794_290094, A0A1R3V9K4)
  6-phospho-D-gluconate = 2-dehydro-3-deoxy-6-phospho-D-gluconate + H2O [RHEA:17277]
